Spermidine biosynthesis in Sediminihabitans luteus

Class: Amine and polyamine biosynthesis. Proteins placed by automatic annotation (unreviewed entries).

Sub-pathway: spermidine from putrescine
Step 1 of 1: spermidine synthase (EC 2.5.1.16). Genes: speE (CLV28_1014, A0A2M9D1D1)
  S-adenosyl 3-(methylsulfanyl)propylamine + putrescine = S-methyl-5'-thioadenosine + spermidine + H(+) [RHEA:12721]
